Solute transport > primary active transport > V-type ATPase complex > membrane V0 subcomplex
Acer truncatum, MapMan bin assignment (PLAZA 5.0)

Identifier: 24.1.1.1
Parent bin: Solute transport > primary active transport > V-type ATPase complex
Child terms with annotated genes: Solute transport > primary active transport > V-type ATPase complex > membrane V0 subcomplex > subunit a (5); Solute transport > primary active transport > V-type ATPase complex > membrane V0 subcomplex > subunit c (4); Solute transport > primary active transport > V-type ATPase complex > membrane V0 subcomplex > subunit d (1)

Solute transport > primary active transport > V-type ATPase complex > membrane V0 subcomplex > subunit a (5):
- Atru.chr13.371
- Atru.chr5.3104
- Atru.chr3.3725
- Atru.chr13.369
- Atru.chr3.3720

Solute transport > primary active transport > V-type ATPase complex > membrane V0 subcomplex > subunit c (4):
- Atru.chr13.349
- Atru.chr5.3154
- Atru.chr5.3167
- Atru.chr7.2353

Solute transport > primary active transport > V-type ATPase complex > membrane V0 subcomplex > subunit d (1):
- Atru.chr8.2689
